Arginine biosynthesis II (acetyl cycle)

Organism: Ficus carica
Source: Plant Reactome R-FCR-1119622; GO: obsolete L-arginine biosynthetic process via ornithine (GO:0042450)

Inferred computationally, by protein orthology, from the curated rice pathway; names of forms and residue numbers follow that pathway's proteins.

Parent pathway: Amino acid biosynthesis

Steps, following the curated links (steps without a link are placed after those that make their inputs):

(1) L-Glu converts to NAcGlu
Equation: L-Glu + Ac-CoA -> NAcGlu + CoA-SH
Takes place in: plastid stroma
Catalysed by: FCD_00006149, L-glutamate N-acetyltransferase activity, acting on acetyl-CoA as donor (EC 2.3.1.1)
Where:
  L-Glu = L-glutamate(1-)
  Ac-CoA = acetyl-CoA(4-)
  NAcGlu = N-acetyl-L-glutamic acid
  CoA-SH = coenzyme A(4-)
Leads to: step 2

(2) Conversion of NAcGlu to N-acetylglutamyl phosphate
Equation: NAcGlu + ATP -> N-acetylglutamyl-phosphate + ADP
Takes place in: plastid stroma
Catalysed by: FCD_00021337, acetylglutamate kinase activity (EC 2.7.2.8)
Where:
  N-acetylglutamyl-phosphate = N-acetyl-L-gamma-glutamyl phosphate
Leads to: step 3

(3) Conversion of N-acetylglutamyl phosphate to N-acetyl-L-glutamate-5-semialdehyde
Equation: N-acetylglutamyl-phosphate + NADPH -> N-acetyl-L-glutamate 5-semialdehyde + NADP+ + Pi
Takes place in: plastid stroma
Catalysed by: FCD_00014401, N-acetyl-gamma-glutamyl-phosphate reductase (NADP+) activity (EC 1.2.1.38)
Where:
  N-acetyl-L-glutamate 5-semialdehyde = 2-acetamido-5-oxopentanoic acid
Leads to: step 4

(4) Conversion of L-Glu to N-acetyl-L-ornithine
Equation: L-Glu + N-acetyl-L-glutamate 5-semialdehyde -> N-acetyl-L-ornithine + 2OG
Takes place in: plastid stroma
Catalysed by: FCD_00012488, aspartate-semialdehyde dehydrogenase (NADP+) activity (EC 1.2.1.11)
Where:
  N-acetyl-L-ornithine = N(2)-acetyl-L-ornithine
  2OG = 2-oxoglutarate(2-)
Leads to: step 5
Leads on, in another pathway, to: Synthesis of L-Ornithine catalyzed by deacetylase (in Arginine biosynthesis)

(5) Synthesis of L-Ornithine catalyzed by acetyltransferase
Equation: N-acetyl-L-ornithine + L-Glu -> L-Orn + NAcGlu
Takes place in: plastid stroma
Catalysed by: FCD_00027333, L-glutamate N-acetyltransferase activity, acting on acetyl-L-ornithine as donor (EC 2.3.1.35)
Where:
  L-Orn = L-ornithinium(1+)
Leads to: step 6
Leads on, in another pathway, to: ornithine carbamoyltransferase (in Proline biosynthesis V (from arginine)); Conversion of L-Ornithine to L-citrulline (in Arginine biosynthesis); ornithine carbamoyltransferase (L-ornithine to L-citrulline) (in Citrulline biosynthesis)

(6) Ornithine carbamoyltransferase
Equation: L-Orn + CAP -> L-Cit + Pi
Takes place in: plastid stroma
Where:
  CAP = carbamoyl phosphate
  L-Cit = L-citrulline zwitterion

(7) Conversion of L-citrulline to L-argininosuccinate
Equation: L-Asp + L-Cit + ATP -> N-(L-Arginino)succinate + PPi + adenosine 5'-monophosphate
Takes place in: plastid stroma
Catalysed by: Homologues of argininosuccinate synthase, argininosuccinate synthase activity (EC 6.3.4.5)
Where:
  L-Asp = L-aspartate(1-)
  N-(L-Arginino)succinate = (N(omega)-L-arginino)succinate(1-)
  Homologues of argininosuccinate synthase = any of FCD_00031899, FCD_00014446
Follows, from another pathway: Conversion of L-Ornithine to L-citrulline (in Arginine biosynthesis)

Participating genes (7): FCD_00006149, FCD_00012488, FCD_00014401, FCD_00014446, FCD_00021337, FCD_00027333, FCD_00031899